# Coenzyme metabolism > biotin biosynthesis > biotin synthase

Organism: Tripterygium wilfordii
Source: MapMan bin assignment (PLAZA 5.0)

Genes assigned to this bin (1):
- TWI36G1239

Identifier: 7.6.3
Parent bin: Coenzyme metabolism > biotin biosynthesis
